One subsystem of EMBL GEMs Amycolatopsis sacchari DSM 44468, a genome-scale metabolic model of Amycolatopsis sacchari DSM 44468: 10 reactions and 2 genes.
The model file names no subsystems; reactions are grouped by the subsystem or pathway that their identifiers have in BiGG, VMH, KEGG or MetaCyc, so a group may be only a fragment of its pathway.

1. FASm220
   3 H+ + (S)-Methylmalonyl-CoA + 2 NADPH + Arachidic acid => CO2 + CoA + H2O + 2 NADP+ + Methyl behenic acid  (cytosol)
   Genes: WP_091510476.1

2. FASm240
   3 H+ + (S)-Methylmalonyl-CoA + 2 NADPH + Methyl behenic acid => CO2 + CoA + H2O + 2 NADP+ + Dimethyl lignoceric acid  (cytosol)
   Genes: WP_091510476.1

3. FASm260
   3 H+ + (S)-Methylmalonyl-CoA + 2 NADPH + Dimethyl lignoceric acid => CO2 + CoA + H2O + 2 NADP+ + Tri-methyl hexacosanoate  (cytosol)
   Genes: WP_091510476.1

4. FASm280
   3 H+ + (S)-Methylmalonyl-CoA + 2 NADPH + Tri-methyl hexacosanoate => CO2 + CoA + H2O + 2 NADP+ + Tetra-methyl octacosanoate  (cytosol)
   Genes: WP_091510476.1

5. PDIMAS
   2 H+ + 2 Tetra-methyl octacosanoate + Phthiocerol A => 2 H2O + Phthiocerol dimycocerosate A (Mtb)  (cytosol)
   Genes: WP_091511247.1

6. ARACHTA
   Acyl carrier protein + Arachidyl coenzyme A <=> CoA + Eicosanoyl-ACP (n-C20:0)  (cytosol)

7. PREPTHS
   14 H+ + 2 Malonyl-CoA + 2 (S)-Methylmalonyl-CoA + 10 NADPH + Eicosanoyl-ACP (n-C20:0) => 2 CO2 + 4 CoA + 5 H2O + 10 NADP+ + Phthiocerol precursor bound ACP  (cytosol)

8. PREPHACPH
   H2O + Phthiocerol precursor bound ACP => Acyl carrier protein + H+ + Phthiocerol precursor  (cytosol)

9. PHTHDLS
   H+ + Phthiocerol precursor => CO2 + Phthiodolone  (cytosol)

10. PHTHS
   S-Adenosyl-L-methionine + NADPH + Phthiodolone => S-Adenosyl-L-homocysteine + NADP+ + Phthiocerol A  (cytosol)

Subsystem: Membrane Metabolism